Organism: Gemmata obscuriglobus. Proteins placed by automatic annotation (unreviewed entries).

Sub-pathway: AMP from ADP
Step 1 of 1: adenylate kinase (EC 2.7.4.3). Genes: adk (C1280_33660, A0A2Z3H621)
  AMP + ATP = 2 ADP [RHEA:12973]

Sub-pathway: AMP from adenine
Step 1 of 1: adenine phosphoribosyltransferase (EC 2.4.2.7). Genes: apt (C1280_32715, A0A2Z3H8S8)
  AMP + diphosphate = 5-phospho-alpha-D-ribose 1-diphosphate + adenine [RHEA:16609]

Pathway: AMP biosynthesis via salvage pathway (purine metabolism) in Gemmata obscuriglobus.
